Organism: Rhodosalinus halophilus. Proteins placed by automatic annotation (unreviewed entries).

Other members. Genes: acpP (DRV85_01895, A0A365UE13)

Pathway: KDO(2)-lipid A biosynthesis (glycolipid biosynthesis) in Rhodosalinus halophilus.
